MapMan bin: Protein homeostasis > ubiquitin-proteasome system > N-degron pathways > Pro/N-degron pathway > GID ubiquitination complex > component GID7
Species: Tarenaya hassleriana
Database: MapMan bin assignment (PLAZA 5.0)
Identifier: 19.2.1.3.1.7
Parent bin: Protein homeostasis > ubiquitin-proteasome system > N-degron pathways > Pro/N-degron pathway > GID ubiquitination complex

Genes assigned to this bin (2):
- THA.LOC104801118
- THA.LOC104818401
